Menaquinone biosynthesis in Aphidius gifuensis

Class: Quinol/quinone metabolism. Proteins placed by automatic annotation (unreviewed entries).

Other members. Genes: HCN44_010270 (A0A834XUG9)
